Squalene and cholesterol synthesis in Flavobacterium frigidarium
Subsystem of Flavobacterium_frigidarium_A4_bc51_testmultiplegenomes (TheMEMOLab/SalmonMicrobialGenomeAtlas_SMGA), a genome-scale metabolic model of Flavobacterium frigidarium. It holds 5 reactions and 4 genes.

1. Hydroxymethylglutaryl CoA synthase, EC 2.3.3.10
   CoA + H+ + Hydroxymethylglutaryl-CoA ⇌ Acetoacetyl-CoA + Acetyl-CoA + H2O  (cytosol)

2. Mevalonate Kinase (ATP) Cytosol
   ATP + (R)-mevalonate → (R)-5-phosphonatomevalonate(3-) + ADP + H+  (cytosol)
   Genes: Flavobacterium_frigidarium_A4_bc51__testmultiplegenomes.RAST.CDS.1978

3. Phosphomevalonate Kinase, Cytosol
   (R)-5-phosphonatomevalonate(3-) + ATP → (R)-5-Diphosphomevalonate + ADP  (cytosol)
   Genes: Flavobacterium_frigidarium_A4_bc51__testmultiplegenomes.RAST.CDS.2016

4. Diphosphomevalonate Decarboxylase, Cytosol
   (R)-5-Diphosphomevalonate + ATP → ADP + CO2 + Isopentenyl diphosphate + phosphate  (cytosol)
   Genes: Flavobacterium_frigidarium_A4_bc51__testmultiplegenomes.RAST.CDS.2013

5. Isopentenyl-Diphosphate D-Isomerase, EC 5.3.3.2
   Isopentenyl diphosphate ⇌ Dimethylallyl diphosphate  (cytosol)
   Genes: Flavobacterium_frigidarium_A4_bc51__testmultiplegenomes.RAST.CDS.1738

Genes: Flavobacterium_frigidarium_A4_bc51__testmultiplegenomes.RAST.CDS.2013, Flavobacterium_frigidarium_A4_bc51__testmultiplegenomes.RAST.CDS.1738, Flavobacterium_frigidarium_A4_bc51__testmultiplegenomes.RAST.CDS.1978, Flavobacterium_frigidarium_A4_bc51__testmultiplegenomes.RAST.CDS.2016